Clusters of the STRING functional association network
Organism: Sus scrofa
Each line gives the genes, then the name.

CIDEB, MINDY4, I3LE07_PIG, LOC100738909, GSKIP, FAM81A, GTF3A, OTOF, FAM228A, SPATS2L, TTC22 -> Mixed, incl. Protein FAM228, and SPATS2-like
I3LE07_PIG, LOC100738909, GSKIP, GTF3A, TTC22 -> Mixed, incl. Protein FAM228, and BTB/POZ domain-containing protein KCTD18, C-terminal domain
HYI, ADAP1, CRLF3, EVI2A, EVI2B -> Mixed, incl. Positive regulation of granulocyte differentiation, and Intramolecular oxidoreductase activity, interconverting aldoses and ketoses
F1S650_PIG, SNX10, I3LAX9_PIG, ZNF316, ABCA6, TMTC3, ADCK1, A0A287AKF8_PIG, TMEM88B, CALHM3, ATAD2B, ANKRD17, PXDC1 -> Mostly uncharacterized, incl. Sorting nexin-10/11, and Transmembrane protein 88
ZNF316, ABCA6, TMTC3, ADCK1, CALHM3, ATAD2B, PXDC1 -> Mixed, incl. ATPase family AAA domain-containing protein ATAD2-like, and Positive regulation of cristae formation
SNX10, I3LAX9_PIG, A0A287AKF8_PIG, TMEM88B, ANKRD17 -> Mixed, incl. Sorting nexin-10/11, and Transmembrane protein 88
ZNF629, CDKL3, SIDT2, SNX25, FAM78A, GPM6A, CD1.1, C1orf105, HBP1, CTDSP1, KIAA0930, ANKRD10, CTDSP2, PPDPF, ARPP21, BVES, MTIF2, CD207, CTDSPL, CD1E, REST -> Mixed, incl. CTD small RNA polymerase II polypeptide A phosphatase-like, and Exogenous lipid antigen binding
CDKL3, SNX25, GPM6A, CD1.1, C1orf105, HBP1, ANKRD10, PPDPF, BVES, MTIF2, CD207, CD1E -> Mixed, incl. Exogenous lipid antigen binding, and Translation-initiation factor 2
CDKL3, SNX25, C1orf105, HBP1, ANKRD10, BVES, MTIF2 -> Mixed, incl. Translation-initiation factor 2, and Conserved oligomeric Golgi complex subunit 5
CTDSP1, KIAA0930, CTDSP2, ARPP21, CTDSPL, REST -> CTD small RNA polymerase II polypeptide A phosphatase-like, and Regulation of dense core granule biogenesis
TFAP2D, SLC6A2, SPMI, NCOA7, TMCO5A, FAM135B, GCNT7, ABHD1, MMP11, CFAP58, NISCH, OR9Q2, OR52J3, SLC13A5, ADAMTS2, KLHDC7A, FGD2, C6orf15, LOC110259135, FAM177A1, CAPS2, LOC110258364, DEPDC7, IQSEC1, OR2B6, SPNS3, GPSM3, TMPRSS5, ZFAT, PITPNA, PITPNM3 -> Mostly uncharacterized, incl. Collagen catabolic process, and Lipase-like
SLC6A2, NCOA7, TMCO5A, FAM135B, ABHD1, MMP11, OR9Q2, OR52J3, SLC13A5, ADAMTS2, LOC110259135, FAM177A1, DEPDC7, IQSEC1, OR2B6, SPNS3, TMPRSS5, ZFAT, PITPNA, PITPNM3 -> Mostly uncharacterized, incl. Lipase-like, and FAM177 family
SLC6A2, NCOA7, TMCO5A, OR9Q2, OR52J3, SLC13A5, ADAMTS2, FAM177A1, DEPDC7, IQSEC1, SPNS3, TMPRSS5, ZFAT -> Mostly uncharacterized, incl. FAM177 family, and Dopamine:sodium symporter activity
NCOA7, TMCO5A, OR9Q2, IQSEC1, TMPRSS5 -> Mixed, incl. Negative regulation of cellular response to oxidative stress, and IQ motif and SEC7 domain-containing protein, PH domain
SLC6A2, SLC13A5, ADAMTS2, FAM177A1, DEPDC7 -> Mixed, incl. FAM177 family, and Dopamine:sodium symporter activity
LOC100524873, COX7A2, UQCRC2, COX5B, COX8A, LOC100524239, UQCRQ, COX1, COX2, COX3, CYTB, I3L7G3_PIG, COX5A, UQCRFS1, NDUFA4, UQCR10, A0A286ZIT7_PIG, COX4I2, COX6B, COX6A2, COX6B2, COX7A1, COX7C, A0A287AX33_PIG, CYC1, COX6A1, UQCRC1, COX7B, A0A287BND8_PIG, LOC100519366, COX4I1, A0A5G2QZ38_PIG -> Cytochrome complex
TFAP2D, SPMI, GCNT7, CFAP58, NISCH, KLHDC7A, FGD2, C6orf15, CAPS2, LOC110258364, GPSM3 -> Mostly uncharacterized, incl. Sperm mitochondrial sheath assembly, and Collagen V binding
TFAP2D, SPMI, GCNT7, CFAP58, C6orf15, CAPS2 -> Mixed, incl. Sperm mitochondrial sheath assembly, and Collagen V binding
LOC100524873, UQCRC2, COX5B, LOC100524239, UQCRQ, COX1, COX2, COX3, CYTB, I3L7G3_PIG, COX5A, UQCRFS1, UQCR10, COX6B, COX6A2, COX7A1, COX7C, A0A287AX33_PIG, CYC1, UQCRC1, COX7B, A0A287BND8_PIG, LOC100519366, COX4I1, A0A5G2QZ38_PIG -> Cytochrome complex
NISCH, KLHDC7A, FGD2, LOC110258364, GPSM3 -> Mixed, incl. FGD1-4, C-terminal PH domain, and LGN motif, putative GEFs specific for G-alpha GTPases
TM7SF3, IREB2, CMTM5, RABAC1, FRK, RFX7, IGFBPL1, KCNB2, FBXL5, SH3RF1, MARVELD1, CMTM4, MYADML2, C4orf33, CMTM2, LOC110260932, CKLF, A0A286ZXW9_PIG, ITFG1, MIPOL1, CMTM6, FAM89B, TMEM179B, LNPK, CSKMT, SYNRG, AGBL4, CMTM8, SNX14, CMTM3, CMTM7, A0A5G2RAL8_PIG -> Mixed, incl. Marvel domain, and Membrane-associating domain
TM7SF3, IREB2, RABAC1, FRK, RFX7, IGFBPL1, KCNB2, FBXL5, SH3RF1, ITFG1, MIPOL1, FAM89B, TMEM179B, LNPK, CSKMT, SYNRG, AGBL4, SNX14 -> Mostly uncharacterized, incl. PXA domain, and RFX5, N-terminal
IREB2, RABAC1, FRK, IGFBPL1, KCNB2, FBXL5, SH3RF1, MIPOL1, CSKMT, SYNRG, AGBL4, SNX14 -> Mostly uncharacterized, incl. PXA domain, and PRA1 family protein
KCNB2, SH3RF1, CSKMT, SYNRG, SNX14 -> Mixed, incl. PXA domain, and Kv2 voltage-gated K+ channel
LOC100524873, UQCRC2, COX5B, LOC100524239, UQCRQ, COX1, COX2, COX3, CYTB, COX5A, UQCRFS1, UQCR10, COX6B, COX6A2, COX7A1, COX7C, CYC1, UQCRC1, A0A287BND8_PIG, COX4I1 -> Respiratory chain complex III, and Mitochondrial respiratory chain complex IV
TM7SF3, RFX7, ITFG1, FAM89B, TMEM179B, LNPK -> Mixed, incl. RFX5, N-terminal, and seryl-tRNA aminoacylation
LOC100524873, UQCRC2, LOC100524239, UQCRQ, COX1, COX2, COX3, CYTB, COX5A, UQCRFS1, UQCR10, COX6A2, CYC1, UQCRC1, A0A287BND8_PIG -> Respiratory chain complex III, and Mitochondrial respiratory chain complex IV
CMTM5, MARVELD1, CMTM4, MYADML2, CMTM2, LOC110260932, CKLF, CMTM6, CMTM8, CMTM3, CMTM7 -> Marvel domain, and Structural constituent of myelin sheath
CMTM5, CMTM2, CKLF, CMTM6, CMTM8, CMTM7 -> Mixed, incl. Macrophage chemotaxis, and Structural constituent of myelin sheath
UQCRC2, LOC100524239, UQCRQ, CYTB, UQCR10, UQCRC1 -> Respiratory chain complex III
CHI3L2, BAIAP2L1, SEPTIN14, SEPTIN12, CWH43, SEPTIN5, FOXI2, CSNKA2IP, OR4D5, CFAP97, TEX14, HIC1, ZNF772, CDKN2D, DENND2D, MEIG1, CDC42BPA, GOLPH3L, LOC100523736, SEPTIN11, PRLHR, SEPTIN8, PROM1, SEPTIN1, CDC42SE2, PIFO, CDC42EP4, A0A287B9M0_PIG, SEPTIN2, NBEAL2, SYNGAP1, MGMT, PRLH, SEPTIN10, SEPTIN3, LOC100738935, A0A5G2QDV5_PIG, TANGO2, CCDC34, SEPTIN7, SEPTIN4, INPP5J, SEPTIN6, SEPTIN9, KLK11, CDC42EP3, CMSS1, ZNF134 -> Mixed, incl. Septin complex, and CRIB domain
BAIAP2L1, SEPTIN14, SEPTIN12, CWH43, SEPTIN5, FOXI2, CSNKA2IP, OR4D5, TEX14, HIC1, ZNF772, CDKN2D, CDC42BPA, GOLPH3L, SEPTIN11, SEPTIN8, SEPTIN1, CDC42SE2, CDC42EP4, SEPTIN2, NBEAL2, SYNGAP1, MGMT, SEPTIN10, SEPTIN3, A0A5G2QDV5_PIG, TANGO2, CCDC34, SEPTIN7, SEPTIN4, INPP5J, SEPTIN6, SEPTIN9, CDC42EP3, CMSS1, ZNF134 -> Mixed, incl. Septin complex, and P21-Rho-binding domain
BAIAP2L1, SEPTIN14, SEPTIN12, CWH43, SEPTIN5, FOXI2, TEX14, HIC1, CDKN2D, CDC42BPA, SEPTIN11, SEPTIN8, SEPTIN1, CDC42SE2, CDC42EP4, SEPTIN2, NBEAL2, SYNGAP1, MGMT, SEPTIN10, SEPTIN3, A0A5G2QDV5_PIG, CCDC34, SEPTIN7, SEPTIN4, INPP5J, SEPTIN6, SEPTIN9, CDC42EP3 -> Mixed, incl. Septin complex, and P21-Rho-binding domain
SEPTIN12, SEPTIN5, SEPTIN11, SEPTIN8, SEPTIN1, SEPTIN2, SEPTIN3, SEPTIN7, SEPTIN4, SEPTIN6, SEPTIN9 -> Septin ring
SEPTIN11, SEPTIN2, SEPTIN7, SEPTIN6, SEPTIN9 -> Septin
BAIAP2L1, CWH43, HIC1, CDKN2D, CDC42BPA, CDC42SE2, CDC42EP4, NBEAL2, SYNGAP1, MGMT, A0A5G2QDV5_PIG, CCDC34, INPP5J, CDC42EP3 -> Mixed, incl. P21-Rho-binding domain, and P21-Rho-binding domain
BAIAP2L1, CWH43, CDC42BPA, CDC42SE2, CDC42EP4, A0A5G2QDV5_PIG -> Mixed, incl. P21-Rho-binding domain, and KELK-motif containing domain
HIC1, CDKN2D, NBEAL2, MGMT, CCDC34, CDC42EP3 -> Mixed, incl. Domain of unknown function (DUF4800), and Cytoskeletal regulatory protein binding
CSNKA2IP, OR4D5, ZNF772, GOLPH3L, TANGO2, CMSS1, ZNF134 -> Mixed, incl. DEAD/DEAH box helicase, and Golgi phosphoprotein 3 (GPP34)
CHI3L2, CFAP97, DENND2D, LOC100523736, PRLHR, PROM1, PIFO, A0A287B9M0_PIG, PRLH, KLK11 -> Mixed, incl. Sperm-tail PG-rich repeat, and Prominin
